# Protein homeostasis > ubiquitin-proteasome system > ubiquitin-fold protein conjugation > SUMO conjugation (sumoylation)

Organism: Setaria viridis
Source: MapMan bin assignment (PLAZA 5.0)

Protein homeostasis > ubiquitin-proteasome system > ubiquitin-fold protein conjugation > SUMO conjugation (sumoylation) > ubiquitin-fold protein (SUMO) (5):
Sevir.2G375300 LOC117842571 LOC117856543 LOC117855095 LOC117858216

Protein homeostasis > ubiquitin-proteasome system > ubiquitin-fold protein conjugation > SUMO conjugation (sumoylation) > SUMO activating E1 heterodimer (3):
LOC117833482 LOC117842491 Sevir.2G420001

Protein homeostasis > ubiquitin-proteasome system > ubiquitin-fold protein conjugation > SUMO conjugation (sumoylation) > SUMO conjugation E2 enzyme (SCE1) (4):
LOC117838915, LOC117841030, LOC117862795, LOC117863275

Protein homeostasis > ubiquitin-proteasome system > ubiquitin-fold protein conjugation > SUMO conjugation (sumoylation) > SUMO E3 ligase activities (4):
- LOC117847622 (E3 SUMO-protein ligase SIZ1)
- LOC117848355 (E3 SUMO-protein ligase MMS21)
- LOC117864178 (E3 SUMO-protein ligase SIZ2)
- Sevir.8G001900

Protein homeostasis > ubiquitin-proteasome system > ubiquitin-fold protein conjugation > SUMO conjugation (sumoylation) > SUMO chain-forming-ligase E4 enzyme (PIAL) (1):
LOC117852684

Identifier: 19.2.2.2
Parent bin: Protein homeostasis > ubiquitin-proteasome system > ubiquitin-fold protein conjugation
Child terms with annotated genes: Protein homeostasis > ubiquitin-proteasome system > ubiquitin-fold protein conjugation > SUMO conjugation (sumoylation) > ubiquitin-fold protein (SUMO) (5); Protein homeostasis > ubiquitin-proteasome system > ubiquitin-fold protein conjugation > SUMO conjugation (sumoylation) > SUMO activating E1 heterodimer (3); Protein homeostasis > ubiquitin-proteasome system > ubiquitin-fold protein conjugation > SUMO conjugation (sumoylation) > SUMO conjugation E2 enzyme (SCE1) (4); Protein homeostasis > ubiquitin-proteasome system > ubiquitin-fold protein conjugation > SUMO conjugation (sumoylation) > SUMO E3 ligase activities (4); Protein homeostasis > ubiquitin-proteasome system > ubiquitin-fold protein conjugation > SUMO conjugation (sumoylation) > SUMO chain-forming-ligase E4 enzyme (PIAL) (1)
